L-arginine biosynthesis in Scophthalmus maximus

Class: Amino-acid biosynthesis. Proteins placed by automatic annotation (unreviewed entries).

Sub-pathway: L-arginine from L-ornithine and carbamoyl phosphate
Step 2 of 3: argininosuccinate synthase (EC 6.3.4.5). Genes: SMAX5B_003517 (A0A2U9CHX2)
  L-citrulline + L-aspartate + ATP = 2-(N(omega)-L-arginino)succinate + AMP + diphosphate + H(+) [RHEA:10932]
